Cell wall polysaccharide biosynthesis in Nocardia mexicana

Class: Cell wall biogenesis. Proteins placed by automatic annotation (unreviewed entries).

Other members. Genes: DFR68_108310 (A0A370GXU0)
